Protein biosynthesis > ribosome biogenesis > small ribosomal subunit (SSU) > SSU proteome > associated component RACK1
Chara braunii, MapMan bin assignment (PLAZA 5.0)

Identifier: 17.1.3.1.33
Parent bin: Protein biosynthesis > ribosome biogenesis > small ribosomal subunit (SSU) > SSU proteome

Genes assigned to this bin (1):
- CBR_g74640
